Arginine biosynthesis

Organism: Solanum tuberosum
Source: Plant Reactome R-STU-1119263; GO: obsolete L-arginine biosynthetic process via ornithine (GO:0042450)

Inferred computationally, by protein orthology, from the curated rice pathway; names of forms and residue numbers follow that pathway's proteins.

Part of: Amino acid biosynthesis

Steps in order:

(1) L-Glu converts to NAcGlu
Reaction: L-Glu + Ac-CoA -> NAcGlu + CoA-SH
Compartment: plastid stroma
Catalysed by: Homologues of Aminoacid-N-acetyltransferase, L-glutamate N-acetyltransferase activity, acting on acetyl-CoA as donor (EC 2.3.1.1)
Where:
  L-Glu = L-glutamate(1-)
  Ac-CoA = acetyl-CoA(4-)
  NAcGlu = N-acetyl-L-glutamic acid
  CoA-SH = coenzyme A(4-)
  Homologues of Aminoacid-N-acetyltransferase = any of LOC102590492, LOC102598178
Leads to: step 2

(2) Conversion of NAcGlu to N-acetylglutamyl phosphate
Reaction: NAcGlu + ATP -> N-acetylglutamyl-phosphate + ADP
Compartment: plastid stroma
Catalysed by: LOC102589347, acetylglutamate kinase activity (EC 2.7.2.8)
Where:
  N-acetylglutamyl-phosphate = N-acetyl-L-gamma-glutamyl phosphate
Leads to: step 3

(3) Conversion of N-acetylglutamyl phosphate to N-acetyl-L-glutamate-5-semialdehyde
Reaction: N-acetylglutamyl-phosphate + NADPH -> N-acetyl-L-glutamate 5-semialdehyde + NADP+ + Pi
Compartment: plastid stroma
Catalysed by: Homologues of N-acetyl-gamma-glutamyl-phosphate reductase, N-acetyl-gamma-glutamyl-phosphate reductase (NADP+) activity (EC 1.2.1.38)
Where:
  N-acetyl-L-glutamate 5-semialdehyde = 2-acetamido-5-oxopentanoic acid
  Homologues of N-acetyl-gamma-glutamyl-phosphate reductase = any of LOC102583061, PGSC0003DMG401025903
Leads to: step 4

(4) Conversion of L-Glu to N-acetyl-L-ornithine
Reaction: L-Glu + N-acetyl-L-glutamate 5-semialdehyde -> N-acetyl-L-ornithine + 2OG
Compartment: plastid stroma
Catalysed by: LOC102578694, aspartate-semialdehyde dehydrogenase (NADP+) activity (EC 1.2.1.11)
Where:
  N-acetyl-L-ornithine = N(2)-acetyl-L-ornithine
  2OG = 2-oxoglutarate(2-)
Leads to: step 5, step 6

(5) Synthesis of L-Ornithine catalyzed by acetyltransferase
Reaction: N-acetyl-L-ornithine + L-Glu -> L-Orn + NAcGlu
Compartment: plastid stroma
Catalysed by: LOC102586102, L-glutamate N-acetyltransferase activity, acting on acetyl-L-ornithine as donor (EC 2.3.1.35)
Where:
  L-Orn = L-ornithinium(1+)
Leads to: step 7
Leads on, in another pathway, to: ornithine carbamoyltransferase (in Proline biosynthesis V (from arginine)); Ornithine carbamoyltransferase (in Arginine biosynthesis II (acetyl cycle)); ornithine carbamoyltransferase (L-ornithine to L-citrulline) (in Citrulline biosynthesis)

(6) Synthesis of L-Ornithine catalyzed by deacetylase
Reaction: N-acetyl-L-ornithine + H2O -> L-Orn + CH3COO-
Compartment: plastid stroma
Catalysed by: PGSC0003DMG400017513, acetylornithine deacetylase activity (EC 3.5.1.16)
Where:
  CH3COO- = acetic acid
Leads to: step 7
Leads on, in another pathway, to: ornithine carbamoyltransferase (in Proline biosynthesis V (from arginine)); ornithine carbamoyltransferase (L-ornithine to L-citrulline) (in Citrulline biosynthesis)

(7) Conversion of L-Ornithine to L-citrulline
Reaction: L-Orn + CAP -> L-Cit + Pi
Compartment: plastid stroma
Catalysed by: Homologues of ornithine carbamoyltransferase, ornithine carbamoyltransferase activity (EC 2.1.3.3)
Where:
  CAP = carbamoyl phosphate
  L-Cit = L-citrulline zwitterion
  Homologues of ornithine carbamoyltransferase = any of LOC102598576, LOC102591304
Leads to: step 8

(8) Conversion of L-citrulline to L-argininosuccinate
Reaction: L-Asp + L-Cit + ATP -> N-(L-Arginino)succinate + PPi + adenosine 5'-monophosphate
Compartment: plastid stroma
Catalysed by: LOC102596102, argininosuccinate synthase activity (EC 6.3.4.5)
Where:
  L-Asp = L-aspartate(1-)
  N-(L-Arginino)succinate = (N(omega)-L-arginino)succinate(1-)

Participating genes (11): LOC102578694, LOC102583061, LOC102586102, LOC102589347, LOC102590492, LOC102591304, LOC102596102, LOC102598178, LOC102598576, PGSC0003DMG400017513, PGSC0003DMG401025903